mannitol biosynthesis

Organism: Panicum hallii
Source: PhalliiCyc enzyme list, placed on PMN pathways by enzyme name (computationally predicted pathway/genome database)

Reaction steps:
1. β-D-fructofuranose 6-phosphate <=> D-mannopyranose 6-phosphate (EC 5.3.1.8; MANNPISOM-RXN)
   enzyme: mannose-6-phosphate isomerase, encoded by Pahal.5G458500, Pahal.8G224200
2. D-mannopyranose 6-phosphate + NADPH + H+ => NADP+ + D-mannitol 1-phosphate (EC 1.1.1.224; MANNOSE-6-PHOSPHATE-6-REDUCTASE-RXN)
   enzyme: mannose 6-phosphate reductase, encoded by Pahal.1G018600, Pahal.1G018700
3. H2O + D-mannitol 1-phosphate => phosphate + D-mannitol (EC 3.1.3.22; MANNITOL-1-PHOSPHATASE-RXN)
   no enzyme is linked to this step in the database

Genes (4): Pahal.5G458500, Pahal.8G224200, Pahal.1G018600, Pahal.1G018700

Identifier: PWY-3881
Pathway class: Alditol Biosynthesis
Evidence in the reference record: computational

Summary (from the reference record of this pathway):
Mannitol, a six carbon polyol, is the most widely distributed sugar alcohol in nature and has been reported in more than 100 species of vascular plants. Mannitol is known as a 'compatible solute' because its accumulation does not interfere with normal metabolism. High compatible solute concentrations prevent loss of water or balance salt accumulation; however protection may also occur at concentrations too low for significant osmotic effects. It has been suggested that sugar alcohols, because of their water-like hydroxyl groups, may mimic the structure of water and maintain an artificial sphere of hydration around macromolecules. They have also been postulated as scavengers of activated oxygen species preventing peroxidation of lipids and resulting cell damage. In plants, mannitol comprises a significant portion of the soluble carbohydrates in many species. Mannitol synthesis occurs simultaneously with either sucrose synthesis or with raffinose saccharide synthesis. To date no plants have been found that only produce mannitol. Mannitol is a major photosynthetic product and form of transportable carbohydrate comprising 10 to 60% of the soluble carbohydrates. Additionally, mannitol-producing plants exhibit a high degree of salt tolerance. In higher plants, mannitol biosynthesis occurs via the isomerization of fructose-6-phosphate to mannose-6-phosphate which is in turn converted to mannitol-1-phosphate by the NADPH-dependent mannose-6-phosphate reductase, M6PR. The final step of conversion of mannitol-1-phosphate to mannitol is irreversible. Interestingly, transgenic Arabidopsis plants overexpressing Apium graveolens M6PR were shown to produce mannitol but also a mannitol-derivative: 1-O-β-D-glucopyranosyl-D-mannitol (GPM), one of two constituents of the industrial sweetener isomalt. Incidentally, these transgenic plants were also shown to have increased salt-tolerance without any observed phenotypical defects.
